GDP-L-fucose biosynthesis via de novo pathway in Soboliphyme baturini

Class: Nucleotide-sugar biosynthesis. Proteins placed by automatic annotation (unreviewed entries).

Other members. Genes: SBAD_LOCUS1328 (A0A183ICI4), SBAD_LOCUS8186 (A0A183IX39), SBAD_LOCUS9152 (A0A183IZV4), SBAD_LOCUS10117 (A0A183J2L9)
